A KEGG organism pathway
Organism: Bacillus vallismortis (Prokaryotes > Bacteria > Bacilli > Bacillus)
Genes are placed on KEGG's reference pathway by orthology. The organism may not use every step.

Reaction sequence 1 (genes listed for only part of it):
Step 1: Prephenate => 3-[(4R)-4-Hydroxycyclohexa-1,5-dien-1-yl]-2-oxopropanoate. Prephenate <=> 3-[(4R)-4-Hydroxycyclohexa-1,5-dien-1-yl]-2-oxopropanoate + CO2 (R10934, EC 4.1.1.100). Catalysed by prephenate decarboxylase: B9C48_17875.
Step 2: 3-[(4R)-4-Hydroxycyclohexa-1,5-dien-1-yl]-2-oxopropanoate <=> 3-[(1E,4R)-4-Hydroxycyclohex-2-en-1-ylidene]-2-oxopropanoate (R11065, EC 5.3.3.19). Catalysed by 3-[(4R)-4-hydroxycyclohexa-1,5-dien-1-yl]-2-oxopropanoate isomerase: B9C48_17870.
Step 3: 3-[(1E,4R)-4-Hydroxycyclohex-2-en-1-ylidene]-2-oxopropanoate => (3E)-3-[(1R,5R,6S)-5-Hydroxy-7-oxabicyclo[4.1.0]heptan-2-ylidene]-2-oxopropanoate. Reaction R11066. No gene is listed for this step.
Step 4: (3E)-3-[(1R,5R,6S)-5-Hydroxy-7-oxabicyclo[4.1.0]heptan-2-ylidene]-2-oxopropanoate => 3-[(1R,2S,5R,6S)-5-Hydroxy-7-oxabicyclo[4.1.0]heptan-2-yl]-2-oxopropanoate. (3E)-3-[(1R,5R,6S)-5-Hydroxy-7-oxabicyclo[4.1.0]heptan-2-ylidene]-2-oxopropanoate + NADH + H+ <=> 3-[(1R,2S,5R,6S)-5-Hydroxy-7-oxabicyclo[4.1.0]heptan-2-yl]-2-oxopropanoate + NAD+ (R11067). Catalysed by bacilysin biosynthesis oxidoreductase BacG: B9C48_17845.
Step 5: 3-[(1R,2S,5R,6S)-5-Hydroxy-7-oxabicyclo[4.1.0]heptan-2-yl]-2-oxopropanoate => L-Dihydroanticapsin. 3-[(1R,2S,5R,6S)-5-Hydroxy-7-oxabicyclo[4.1.0]heptan-2-yl]-2-oxopropanoate + L-Phenylalanine <=> L-Dihydroanticapsin + Phenylpyruvate (R11068). Catalysed by bacilysin biosynthesis transaminase BacF: B9C48_17850.
Step 6: L-Dihydroanticapsin => L-Anticapsin. L-Dihydroanticapsin + NAD+ <=> L-Anticapsin + NADH + H+ (R10917, EC 1.1.1.385). Catalysed by dihydroanticapsin dehydrogenase: B9C48_17865.
Step 7: L-Anticapsin => Bacilysin. L-Anticapsin + L-Alanine + ATP <=> Bacilysin + Orthophosphate + ADP (R11064, EC 6.3.2.49). Catalysed by L-alanine-L-anticapsin ligase: B9C48_17860.

Further reactions:
* Anthraniloyl-CoA => 2-Methylquinolin-4-ol. Anthraniloyl-CoA + 2 Malonyl-CoA <=> 2-Methylquinolin-4-ol + 3 CO2 + 3 CoA (R12049, EC 2.3.1.-). Catalysed by acyl carrier protein: B9C48_08045, B9C48_11215.

This pathway is Biosynthesis of various antibiotics - Bacillus vallismortis.
KEGG pathway bvm00998
Class: Metabolism > Biosynthesis of other secondary metabolites

Modules complete in this genome:
* Bacilysin biosynthesis, prephenate => bacilysin (M00787)
